A KEGG organism pathway
Organism: Janibacter terrae (Prokaryotes > Bacteria > Actinomycetota > Janibacter)
Genes are placed on KEGG's reference pathway by orthology. The organism may not use every step.
Only part of this genome's gene assignments is listed here.

Reaction sequence 1 (genes listed for only part of it)
1. 5-(2-Hydroxyethyl)-4-methylthiazole => 4-Methyl-5-(2-phosphooxyethyl)thiazole. ATP + 5-(2-Hydroxyethyl)-4-methylthiazole <=> ADP + 4-Methyl-5-(2-phosphooxyethyl)thiazole (R04448, EC 2.7.1.50). Catalysed by hydroxyethylthiazole kinase: thiM (V3C34_06210).
2. New starting compound: 4-Amino-5-hydroxymethyl-2-methylpyrimidine => 4-Amino-2-methyl-5-(phosphooxymethyl)pyrimidine. ATP + 4-Amino-5-hydroxymethyl-2-methylpyrimidine <=> ADP + 4-Amino-2-methyl-5-(phosphooxymethyl)pyrimidine (R03471, EC 2.7.1.49). Catalysed by hydroxymethylpyrimidine/phosphomethylpyrimidine kinase: thiD (V3C34_06195).
3. 4-Amino-2-methyl-5-(phosphooxymethyl)pyrimidine => 4-Amino-5-hydroxymethyl-2-methylpyrimidine diphosphate. ATP + 4-Amino-2-methyl-5-(phosphooxymethyl)pyrimidine <=> ADP + 4-Amino-5-hydroxymethyl-2-methylpyrimidine diphosphate (R04509, EC 2.7.4.7). Catalysed by hydroxymethylpyrimidine/phosphomethylpyrimidine kinase: thiD.
4. 4-Amino-5-hydroxymethyl-2-methylpyrimidine diphosphate + 4-Methyl-5-(2-phosphooxyethyl)thiazole => Thiamin monophosphate. Reaction R03223.

Reaction sequence 2 (genes listed for only part of it)
1. Glycine + NAD+ => ADP-5-ethyl-4-methylthiazole-2-carboxylate. Reaction R12026.
2. ADP-5-ethyl-4-methylthiazole-2-carboxylate => 2-(2-Carboxy-4-methylthiazol-5-yl)ethyl phosphate. Reaction R10711.
3. New starting compound: Aminoimidazole ribotide => 4-Amino-2-methyl-5-(phosphooxymethyl)pyrimidine. Aminoimidazole ribotide + S-Adenosyl-L-methionine <=> 4-Amino-2-methyl-5-(phosphooxymethyl)pyrimidine + 5'-Deoxyadenosine + L-Methionine + Formate + CO (R03472, EC 4.1.99.17). Catalysed by phosphomethylpyrimidine synthase: thiC (V3C34_06200).
4. 4-Amino-2-methyl-5-(phosphooxymethyl)pyrimidine => 4-Amino-5-hydroxymethyl-2-methylpyrimidine diphosphate. Reaction R04509 (thiD), as in step 3 of reaction sequence 1.
5. 4-Amino-5-hydroxymethyl-2-methylpyrimidine diphosphate + 2-(2-Carboxy-4-methylthiazol-5-yl)ethyl phosphate => Thiamin monophosphate. Reaction R10712.
6. Thiamin monophosphate => Thiamin diphosphate. ATP + Thiamin monophosphate <=> ADP + Thiamin diphosphate (R00617, EC 2.7.4.16). Catalysed by thiamine-monophosphate kinase: thiL (V3C34_07705).

Further reactions
Thiamin monophosphate => Thiamine. Thiamin monophosphate + H2O <=> Thiamine + Orthophosphate (R02135, EC 3.1.3.100). Catalysed by ribosome biogenesis GTPase / thiamine phosphate phosphatase: rsgA (V3C34_02780), rsgA (V3C34_06870).
Thiamin diphosphate => Thiamin monophosphate. Thiamin diphosphate + H2O <=> Thiamin monophosphate + Orthophosphate (R00615, EC 3.6.1.-). Catalysed by ribosome biogenesis GTPase / thiamine phosphate phosphatase: rsgA.
D-Glyceraldehyde 3-phosphate + Pyruvate => 1-Deoxy-D-xylulose 5-phosphate. Pyruvate + D-Glyceraldehyde 3-phosphate <=> 1-Deoxy-D-xylulose 5-phosphate + CO2 (R05636, EC 2.2.1.7). Catalysed by 1-deoxy-D-xylulose-5-phosphate synthase: dxs (V3C34_09890).

The pathway described above: Thiamine metabolism - Janibacter terrae
KEGG pathway jtr00730
Class: Metabolism > Metabolism of cofactors and vitamins

Modules complete in this genome
Thiamine salvage pathway, HMP/HET => TMP (M00899)
